A KEGG organism pathway
Organism: Mycoplasmopsis felis (Prokaryotes > Bacteria > Mycoplasmatota > Mycoplasmopsis)
Genes are placed on KEGG's reference pathway by orthology. The organism may not use every step.

Reactions:
  1-Acyl-sn-glycerol 3-phosphate => Phosphatidate. Phosphatidate + CoA <=> 1-Acyl-sn-glycerol 3-phosphate + Acyl-CoA (R02241, EC 2.3.1.51). Catalysed by 1-acyl-sn-glycerol-3-phosphate acyltransferase: JPM2_2730.
  Glycerol => sn-Glycerol 3-phosphate. ATP + Glycerol <=> ADP + sn-Glycerol 3-phosphate (R00847, EC 2.7.1.30). Catalysed by glycerol kinase: glpK (JPM2_1310).
  Acyl phosphate + sn-Glycerol 3-phosphate => 1-Acyl-sn-glycerol 3-phosphate. Acyl phosphate + sn-Glycerol 3-phosphate <=> 1-Acyl-sn-glycerol 3-phosphate + Orthophosphate (R12241, EC 2.3.1.275). Catalysed by acyl phosphate:glycerol-3-phosphate acyltransferase: plsY (JPM2_6130).
  Glycerone => Glycerone phosphate. Phosphoenolpyruvate + Glycerone <=> Pyruvate + Glycerone phosphate (R01012, EC 2.7.1.121). Catalysed by phosphoenolpyruvate---glycerone phosphotransferase subunit DhaK: dhaK1 (JPM2_1330); phosphoenolpyruvate---glycerone phosphotransferase subunit DhaL: JPM2_1340; phosphoenolpyruvate---glycerone phosphotransferase subunit DhaM: JPM2_1350.
  Acyl-[acyl-carrier protein] => Acyl phosphate. Acyl-[acyl-carrier protein] + Orthophosphate <=> Acyl phosphate + Acyl-carrier protein (R12240, EC 2.3.1.274). Catalysed by phosphate acyltransferase: plsX (JPM2_1390).

This pathway is Glycerolipid metabolism - Mycoplasmopsis felis.
KEGG pathway mfel00561
Class: Metabolism > Lipid metabolism
